# Chlorocyclohexane and chlorobenzene degradation - Brevibacillus choshinensis
KEGG pathway bchs00361
Organism: Brevibacillus choshinensis (Prokaryotes > Bacteria > Bacilli > Brevibacillus)
Projected from a reference pathway through KEGG orthologs, so not all of it need apply to this organism.
Only part of this genome's gene assignments is listed here.
Class: Metabolism > Xenobiotics biodegradation and metabolism

Reactions
- 2,5-Dichloro-carboxymethylenebut-2-en-4-olide => 2,5-Dichloro-4-oxohex-2-enedioate. 2,5-Dichloro-carboxymethylenebut-2-en-4-olide + H2O <=> 2,5-Dichloro-4-oxohex-2-enedioate (R06835, EC 3.1.1.45). Catalysed by carboxymethylenebutenolidase: JNE38_24450.
- Chloroacetic acid => Glycolate. Chloroacetic acid + H2O <=> Glycolate + Hydrochloric acid (R05287, EC 3.8.1.2). Catalysed by 2-haloacid dehalogenase: JNE38_14285.
- cis-2-Chloro-4-carboxymethylenebut-2-en-1,4-olide => 2-Chloromaleylacetate. cis-2-Chloro-4-carboxymethylenebut-2-en-1,4-olide + H2O <=> 2-Chloromaleylacetate (R05511, EC 3.1.1.45). Catalysed by carboxymethylenebutenolidase: JNE38_24450.
- trans-4-Carboxymethylenebut-2-en-4-olide => 2-Maleylacetate. trans-4-Carboxymethylenebut-2-en-4-olide + H2O <=> 2-Maleylacetate (R06838, EC 3.1.1.45). Catalysed by carboxymethylenebutenolidase: JNE38_24450.
- cis-4-Carboxymethylenebut-2-en-4-olide => 2-Maleylacetate. cis-4-Carboxymethylenebut-2-en-4-olide + H2O <=> 2-Maleylacetate (R03893, EC 3.1.1.45). Catalysed by carboxymethylenebutenolidase: JNE38_24450.
- Protoanemonin => cis-Acetylacrylate. Protoanemonin + H2O <=> cis-Acetylacrylate (R05510, EC 3.1.1.45). Catalysed by carboxymethylenebutenolidase: JNE38_24450.
- 2,3,5-Trichlorodienelactone => 2,3,5-Trichloromaleylacetate. 2,3,5-Trichlorodienelactone + H2O <=> 2,3,5-Trichloromaleylacetate (R09136, EC 3.1.1.45). Catalysed by carboxymethylenebutenolidase: JNE38_24450.
